Betaine biosynthesis via choline pathway in Salimicrobium jeotgali

Class: Amine and polyamine biosynthesis. Proteins placed by automatic annotation (unreviewed entries).

Sub-pathway: betaine aldehyde from choline (cytochrome c reductase route)
Step 1 of 1: choline dehydrogenase (EC 1.1.99.1). Genes: MJ3_09383 (K2GAD6)
  choline + A = betaine aldehyde + AH2 [RHEA:17433]
